CMP-3-deoxy-D-manno-octulosonate biosynthesis in Duganella guangzhouensis

Class: Nucleotide-sugar biosynthesis. Proteins placed by automatic annotation (unreviewed entries).

Sub-pathway: CMP-3-deoxy-D-manno-octulosonate from 3-deoxy-D-manno-octulosonate and CTP
Step 1 of 1: 3-deoxy-manno-octulosonate cytidylyltransferase (EC 2.7.7.38). Genes: kdsB (GJ699_23650, A0A6I2L4D3)
  3-deoxy-alpha-D-manno-oct-2-ulosonate + CTP = CMP-3-deoxy-beta-D-manno-octulosonate + diphosphate [RHEA:23448]
